Organism: Magnolia biondii
Source: MapMan bin assignment (PLAZA 5.0)

Genes assigned to this bin (1):
- MBI18_g04559_MAGBIO

MapMan bin: Protein biosynthesis > ribosome biogenesis > rRNA biosynthesis > ITS2 rRNA removal > rRNA processing factor (APUM24)
Identifier: 17.1.1.9.3
Parent bin: Protein biosynthesis > ribosome biogenesis > rRNA biosynthesis > ITS2 rRNA removal
